L-methionine biosynthesis via de novo pathway in Thiomonas delicata

Class: Amino-acid biosynthesis. Proteins placed by automatic annotation (unreviewed entries).

Sub-pathway: L-homoserine from L-aspartate
Step 1 of 3: aspartate kinase (EC 2.7.2.4). Genes: lysC (THIARS_61007, A0A238D556)
  L-aspartate + ATP = 4-phospho-L-aspartate + ADP [RHEA:23776]
Step 2 of 3: aspartate-semialdehyde dehydrogenase (EC 1.2.1.11). Genes: asd (THIARS_60879, A0A238D4D7)
  L-aspartate 4-semialdehyde + phosphate + NADP(+) = 4-phospho-L-aspartate + NADPH + H(+) [RHEA:24284]

Sub-pathway: O-succinyl-L-homoserine from L-homoserine
Step 1 of 1: homoserine O-succinyltransferase (EC 2.3.1.46). Genes: metX (THIARS_40352, A0A238D0D4)
  L-homoserine + succinyl-CoA = O-succinyl-L-homoserine + CoA [RHEA:22008]

Sub-pathway: L-homocysteine from O-succinyl-L-homoserine
Step 1 of 1. Genes: metZ (THIARS_60890, A0A238D4F2)
  O-succinyl-L-homoserine + hydrogen sulfide = L-homocysteine + succinate [RHEA:27826]

Sub-pathway: L-methionine from L-homocysteine (MetE route)
Step 1 of 1: 5-methyltetrahydropteroyltriglutamate--homocysteine S-methyltransferase (EC 2.1.1.14). Genes: metE (THIARS_60704, A0A238D441)
  5-methyltetrahydropteroyltri-L-glutamate + L-homocysteine = tetrahydropteroyltri-L-glutamate + L-methionine [RHEA:21196]

Sub-pathway: L-methionine from L-homocysteine (MetH route)
Step 1 of 1: methionine synthase (EC 2.1.1.13). Genes: THIARS_50338 (A0A238D1M3)
  (6S)-5-methyl-5,6,7,8-tetrahydrofolate + L-homocysteine = (6S)-5,6,7,8-tetrahydrofolate + L-methionine [RHEA:11172]

Not placed at a step:
Other members. Genes: hom (THIARS_80124, A0A238D8U5)
